A KEGG organism pathway
Organism: Rickettsia canadensis CA410 (Prokaryotes > Bacteria > Alphaproteobacteria > Rickettsia)
The steps and any description are KEGG's general ones. This genome's genes are matched to them by orthology.

Reactions
5-Oxopentanoate <=> Glutarate. 5-Oxopentanoate + NAD+ + H2O <=> Glutarate + NADH + H+ (R02401, EC 1.2.1.20). Catalysed by succinate-semialdehyde dehydrogenase / glutarate-semialdehyde dehydrogenase: RCA_02785.
[Dihydrolipoyllysine-residue succinyltransferase] S-glutaryldihydrolipoyllysine => Glutaryl-CoA. Glutaryl-CoA + Enzyme N6-(dihydrolipoyl)lysine <=> CoA + [Dihydrolipoyllysine-residue succinyltransferase] S-glutaryldihydrolipoyllysine (R02571, EC 2.3.1.61). Catalysed by 2-oxoglutarate dehydrogenase E2 component (dihydrolipoamide succinyltransferase): RCA_00915.
Enzyme N6-(dihydrolipoyl)lysine => Enzyme N6-(lipoyl)lysine. Enzyme N6-(dihydrolipoyl)lysine + NAD+ <=> Enzyme N6-(lipoyl)lysine + NADH + H+ (R07618, EC 1.8.1.4). Catalysed by dihydrolipoyl dehydrogenase: RCA_02335, RCA_04750.

The pathway described above: Lysine degradation - Rickettsia canadensis CA410
KEGG pathway rcc00310
Class: Metabolism > Amino acid metabolism
